Organism: Rattus norvegicus (translated from human by orthology)
Evidence: text mining, prediction, high-throughput screens or automatic expansion of pathway diagrams; not curated as such by hand

Text-mined or predicted regulation:
1. Transcription factors without a cited paper, each regulates transcription of [this gene product]: A6JL60, E2f6 [ENCODE-proximal]; E2f4 [ARACNe-GTEx, PAZAR, DoRothEA confidence D]; Egr1, Esr1, Ets1, Mitf, Tfap2c [PAZAR, DoRothEA confidence D]

Target: Jmjd8
Identifier: Q6AY40
Protein name: JmjC domain-containing protein 8